One subsystem of EMBL GEMs Microbacterium testaceum StLB037, a genome-scale metabolic model of Microbacterium testaceum StLB037: 3 reactions and 3 genes.
The model file names no subsystems; reactions are grouped by the subsystem or pathway that their identifiers have in BiGG, VMH, KEGG or MetaCyc, so a group may be only a fragment of its pathway.

1. Acyl Carrier Protein Synthase, EC 3.6.1.-
   Coenzyme A + H2O => 2 H+ + Pantetheine 4'-phosphate + Adenosine 3',5'-bisphosphate  (cytosol)
   Genes: WP_013583101.1

2. 2C-methyl-D-erythritol 2,4 cyclodiphosphate dehydratase
   2-C-methyl-D-erythritol 2,4-cyclodiphosphate + H+ + Ferredoxin (reduced form 4:2) => 1-hydroxy-2-methyl-2-(E)-butenyl 4-diphosphate + H2O + Ferredoxin (oxidized form 4:2)  (cytosol)
   Genes: WP_043361884.1

3. Phosphopantothenate-cysteine ligase, EC 6.3.2.5
   D-4'-Phosphopantothenate + CTP + L-Cysteine => N-((R)-4-Phosphopantothenoyl)-L-cysteine + CDP + H+ + Phosphate  (cytosol)
   Genes: WP_013585867.1

Genes: WP_013583101.1, WP_043361884.1, WP_013585867.1

Subsystem: Vitamins and Cofactor Biosynthesis